67829.4 (emmamglass/ProbioticsAndWomensHealth): genome-scale metabolic model of Citrobacter murliniae
File 67829.4.sbml in the GitHub repository emmamglass/ProbioticsAndWomensHealth.

The model has 1529 reactions, 1516 metabolites and 1684 genes. Metabolites by compartment: cytosol 1472, extracellular 44.
The model file names no subsystems; reactions are grouped by the subsystem or pathway that their identifiers have in BiGG, VMH, KEGG or MetaCyc, so a group may be only a fragment of its pathway.

Subsystems (reactions, genes):
- Reactions with no subsystem: 118, 221
- Purine metabolism: 90, 126
- Pyrimidine metabolism: 78, 71
- Porphyrin and chlorophyll metabolism: 49, 61
- Exchange and demand reactions: 45, 0
- Fatty acid biosynthesis: 40, 31
- Arginine and proline metabolism: 39, 54
- Transport: 38, 0
- Glycolysis / Gluconeogenesis: 37, 87
- Ubiquinone and other terpenoid-quinone biosynthesis: 32, 51
- Glycine, serine and threonine metabolism: 31, 41
- Cysteine and methionine metabolism: 31, 46
- Fructose and mannose metabolism: 30, 66
- Pentose and glucuronate interconversions: 29, 49
- Glycerophospholipid metabolism: 28, 38
- Amino sugar and nucleotide sugar metabolism: 26, 35
- Galactose metabolism: 25, 32
- Pentose phosphate pathway: 24, 61
- Alanine, aspartate and glutamate metabolism: 24, 46
- Phenylalanine, tyrosine and tryptophan biosynthesis: 22, 34
- Tyrosine metabolism: 21, 21
- Nicotinate and nicotinamide metabolism: 21, 35
- Metabolism of xenobiotics by cytochrome P450: 20, 15
- Pyruvate metabolism: 20, 38
- Starch and sucrose metabolism: 20, 40
- Lipopolysaccharide biosynthesis: 20, 25
- Phenylalanine metabolism: 18, 30
- Fatty acid elongation: 18, 8
- Propanoate metabolism: 18, 35
- Folate biosynthesis: 17, 22
- Valine, leucine and isoleucine degradation: 17, 12
- Valine, leucine and isoleucine biosynthesis: 17, 17
- Histidine metabolism: 16, 21
- Vitamin B6 metabolism: 15, 19
- Pantothenate and CoA biosynthesis: 15, 25
- Glyoxylate and dicarboxylate metabolism: 15, 42
- Methane metabolism: 14, 28
- One carbon pool by folate: 14, 17
- Drug metabolism - other enzymes: 14, 14
- Tryptophan metabolism: 13, 16
- Lysine biosynthesis: 12, 26
- Glutathione metabolism: 12, 19
- Citrate cycle (TCA cycle): 12, 32
- Benzoate degradation: 11, 19
- Fatty Acid Degradation: 11, 18
- Glycerolipid metabolism: 11, 23
- Terpenoid backbone biosynthesis: 11, 12
- Ascorbate and aldarate metabolism: 10, 20
- Riboflavin metabolism: 10, 16
- Thiamine metabolism: 9, 13
- Selenocompound metabolism: 9, 36
- Butanoate metabolism: 9, 9
- Chlorocyclohexane and chlorobenzene degradation: 9, 5
- Limonene and pinene degradation: 9, 11
- Sulfur metabolism: 8, 27
- Aminobenzoate degradation: 8, 13
- Streptomycin biosynthesis: 8, 22
- Chloroalkane and chloroalkene degradation: 8, 10
- Nitrogen metabolism: 7, 23
- Glucosinolate biosynthesis: 7, 2
- Biotin metabolism: 7, 12
- beta-Alanine metabolism: 7, 11
- Peptidoglycan biosynthesis: 6, 12
- Cyanoamino acid metabolism: 5, 5
- Carotenoid biosynthesis: 5, 1
- Xylene degradation: 5, 4
- Inositol phosphate metabolism: 5, 8
- D-Glutamine and D-glutamate metabolism: 4, 9
- Drug metabolism - cytochrome P450: 4, 15
- Geraniol degradation: 4, 4
- Taurine and hypotaurine metabolism: 4, 7
- Nitrotoluene degradation: 4, 4
- Ether lipid metabolism: 4, 4
- Toluene degradation: 4, 6
- Sphingolipid metabolism: 4, 10
- Lysine degradation: 4, 7
- Carbon fixation in photosynthetic organisms: 3, 13
- alpha-Linolenic acid metabolism: 3, 2
- fatty acid beta-oxidation II (peroxisome): 3, 5
- C5-Branched dibasic acid metabolism: 3, 6
- Lipoic acid metabolism: 3, 4
- Biosynthesis of unsaturated fatty acids: 3, 13
- Phenylpropanoid biosynthesis: 3, 4
- Monoterpenoid biosynthesis: 3, 1
- phytyl diphosphate biosynthesis: 3, 1
- D-Alanine metabolism: 2, 7
- Caprolactam degradation: 2, 8
- molybdenum cofactor biosynthesis: 2, 9
- Synthesis and degradation of ketone bodies: 2, 4
- Fluorobenzoate degradation: 2, 4
- Styrene degradation: 2, 3
- Butirosin and neomycin biosynthesis: 2, 5
- Naphthalene degradation: 2, 6
- Biosynthesis of siderophore group nonribosomal peptides: 2, 2
- Arachidonic acid metabolism: 2, 1
- Biosynthesis of ansamycins: 1, 7
- Ethylbenzene degradation: 1, 2
- benzoyl-CoA degradation I (aerobic): 1, 1
- cyanate degradation: 1, 5
- superpathway of seleno-compound metabolism: 1, 3
- beta-alanine biosynthesis II: 1, 5
- glycerol degradation V: 1, 7
- superpathway of cytosolic glycolysis (plants), pyruvate dehydrogenase and TCA cycle: 1, 3
- superpathway of (Kdo)2-lipid A biosynthesis: 1, 4
- 4-hydroxyphenylacetate degradation: 1, 1
- Kdo transfer to lipid IVA III (Chlamydia): 1, 2
- pyruvate fermentation to acetate and lactate I: 1, 3
- D-Arginine and D-ornithine metabolism: 1, 1
- enterobacterial common antigen biosynthesis: 1, 2
- polymyxin resistance: 1, 1
- ribose phosphorylation: 1, 1
- Glycosphingolipid biosynthesis - ganglio series: 1, 1
- Retinol metabolism: 1, 5
- lactose degradation II: 1, 2
- Biosynthesis of type II polyketide products: 1, 1
- citrate lyase activation: 1, 3
- unsaturated, even numbered fatty acid beta-oxidation: 1, 1
- Steroid hormone biosynthesis: 1, 4
- S-methyl-5'-thioadenosine degradation III: 1, 1
- L-idonate degradation: 1, 1
- Carbon fixation pathways in prokaryotes: 1, 2
- Biosynthesis of vancomycin group antibiotics: 1, 1
- Phosphonate and phosphinate metabolism: 1, 1
- fructoselysine and psicoselysine degradation: 1, 1
- trehalose degradation I (low osmolarity): 1, 1
- N-Glycan biosynthesis: 1, 1
- Penicillin and cephalosporin biosynthesis: 1, 1
- acetyl-CoA fermentation to butanoate II: 1, 1
- L-lysine biosynthesis I: 1, 0
- iron reduction and absorption: 1, 0
- type IV lipoteichoic acid biosynthesis (S. pneumoniae): 1, 0

Biomass reaction Biomass Reaction: 0.4 Protein biosynthesis + 0.15 RNA transcription + 0.05 DNA replication + 0.05 Lipid + 0.2 Cofactor Pool + 20 H2O + 20 ATP => Biomass + 20 ADP + 20 Phosphate